AGORA2 Bacteroides clarus ERR2221196: Methionine and cysteine metabolism
Organism: Bacteroides clarus ERR2221196
19 reactions and 24 genes.

- S-Adenosyl-L-homocysteine + H2O <-> Adenine + S-Ribosyl-L-homocysteine in the cytosol. S-adenosylhomocysteine nucleosidase reversible (EC 3.2.2.9), encoded by Bacteroides_clarus_ERR2221196.RAST.CDS.892 or Bacteroides_clarus_ERR2221196.RAST.CDS.2366.
- S-Ribosyl-L-homocysteine -> 4,5-dihydroxy-2,3-pentanedione + L-homocysteine in the cytosol. S-ribosylhomocysteine cleavage enzyme (EC 4.4.1.21), encoded by Bacteroides_clarus_ERR2221196.RAST.CDS.2365.
- O-Acetyl-L-homoserine + Reduced thioredoxin + thiosulfate(2-) <-> Acetate + H+ + L-homocysteine + Sulfite + Oxidized thioredoxin in the cytosol. O-Acetyl-L-homoserine acetate-lyase (EC 2.5.1.49), encoded by Bacteroides_clarus_ERR2221196.RAST.CDS.229 or Bacteroides_clarus_ERR2221196.RAST.CDS.1304.
- O-Acetyl-L-serine + Reduced thioredoxin + thiosulfate(2-) <-> Acetate + L-cysteine + H+ + Sulfite + Oxidized thioredoxin in the cytosol. cysteine synthase (Thiosulfate) (EC 2.5.1.47), encoded by Bacteroides_clarus_ERR2221196.RAST.CDS.2448 or Bacteroides_clarus_ERR2221196.RAST.CDS.938.
- 2-Oxoglutarate + L-cysteine <-> L-glutamate + 3-mercaptopyruvate in the cytosol. Cysteine Transaminase (EC 2.6.1.1, 2.6.1.3), encoded by Bacteroides_clarus_ERR2221196.RAST.CDS.274 or Bacteroides_clarus_ERR2221196.RAST.CDS.3021 or Bacteroides_clarus_ERR2221196.RAST.CDS.1686.
- L-cysteine + O-Succinyl-L-homoserine -> L-cystathionine + H+ + Succinate in the cytosol. O-succinylhomoserine lyase (L-cysteine) (EC 2.5.1.48), encoded by Bacteroides_clarus_ERR2221196.RAST.CDS.229 or Bacteroides_clarus_ERR2221196.RAST.CDS.1304.
- L-cystathionine + H2O -> L-homocysteine + Ammonium + Pyruvate in the cytosol. cystathionine b-lyase (EC 4.4.1.8), encoded by Bacteroides_clarus_ERR2221196.RAST.CDS.2978 or Bacteroides_clarus_ERR2221196.RAST.CDS.1677.
- 5-Methyltetrahydrofolate + L-homocysteine <-> H+ + L-methionine + 5,6,7,8-Tetrahydrofolate in the cytosol. 5-MethyltetrahydrofolateL-homocysteine S-methyltransferase (EC 2.1.1.13), encoded by Bacteroides_clarus_ERR2221196.RAST.CDS.214 or Bacteroides_clarus_ERR2221196.RAST.CDS.1028.
- ATP + H2O + L-methionine -> S-Adenosyl-L-methionine + phosphate + Diphosphate in the cytosol. Methionine Adenosyltransferase (EC 2.5.1.6), encoded by Bacteroides_clarus_ERR2221196.RAST.CDS.2470.
- L-Methionine Sulfoxide + Reduced thioredoxin <-> H2O + L-methionine + Oxidized thioredoxin in the cytosol. L-methionine-S-oxide reductase, reversible (EC 1.8.4.13, 1.8.4.14), encoded by Bacteroides_clarus_ERR2221196.RAST.CDS.1321 or Bacteroides_clarus_ERR2221196.RAST.CDS.2933.
- O-Acetyl-L-homoserine + Hydrogen sulfide -> Acetate + H+ + L-homocysteine in the cytosol. O-acetylhomoserine (thiol)-lyase (EC 2.5.1.49), encoded by Bacteroides_clarus_ERR2221196.RAST.CDS.229 or Bacteroides_clarus_ERR2221196.RAST.CDS.1304.
- 3-Sulfino-L-alanine + 2 H+ -> L-alanine + sulfur dioxide in the cytosol. L-cysteine sulfinic acid desulfurase (EC 4.1.1.12, 4.4.1.1), encoded by Bacteroides_clarus_ERR2221196.RAST.CDS.82.
- L-homoserine + Succinyl-CoA -> CoA + O-Succinyl-L-homoserine in the cytosol. homoserine O-succinyltransferase (EC 2.3.1.46), encoded by Bacteroides_clarus_ERR2221196.RAST.CDS.366.
- Hydrogen sulfide + O-Succinyl-L-homoserine -> H+ + L-homocysteine + Succinate in the cytosol. O-succinylhomoserine lyase (H2S), irreversible (EC 4.2.99.9), encoded by Bacteroides_clarus_ERR2221196.RAST.CDS.229 or Bacteroides_clarus_ERR2221196.RAST.CDS.1304.
- L-methionine-R-sulfoxide + Reduced thioredoxin -> H2O + L-methionine + Oxidized thioredoxin in the cytosol. L-methionine-R-sulfoxide reductase (EC 1.8.4.14), encoded by Bacteroides_clarus_ERR2221196.RAST.CDS.2933.
- Phosphoadenosine phosphosulfate + Reduced thioredoxin -> 2 H+ + adenosine 3,5-bismonophosphate(4-) + Sulfite + Oxidized thioredoxin in the cytosol. RE3009C, encoded by Bacteroides_clarus_ERR2221196.RAST.CDS.1042 or Bacteroides_clarus_ERR2221196.RAST.CDS.1043 or Bacteroides_clarus_ERR2221196.RAST.CDS.3376.
- Acetyl-CoA + L-serine -> O-Acetyl-L-serine + CoA in the cytosol. Serine acetyltransferase (EC 2.3.1.30), encoded by Bacteroides_clarus_ERR2221196.RAST.CDS.2449.
- O-Acetyl-L-serine + Hydrogen sulfide -> Acetate + L-cysteine + H+ in the cytosol. cysteine synthase (EC 2.5.1.47), encoded by Bacteroides_clarus_ERR2221196.RAST.CDS.2448 or Bacteroides_clarus_ERR2221196.RAST.CDS.938.
- L-serine -> Ammonium + Pyruvate in the cytosol. L-Serine Ammonia-Lyase Ec:4.3.1.17, encoded by Bacteroides_clarus_ERR2221196.RAST.CDS.709 and Bacteroides_clarus_ERR2221196.RAST.CDS.709.